Ubiquinone and other terpenoid-quinone biosynthesis - Gordonia rubripertincta
KEGG pathway gru00130
Organism: Gordonia rubripertincta (Prokaryotes > Bacteria > Actinomycetota > Gordonia)
Projected from a reference pathway through KEGG orthologs, so not all of it need apply to this organism.
Class: Metabolism > Metabolism of cofactors and vitamins

Menaquinone biosynthesis, chorismate (+ polyprenyl-PP) => menaquinol (module M00116, partly present)
1. Chorismate <=> Isochorismate (R01717, EC 5.4.4.2). Catalysed by isochorismate synthase: dhbC (GCWB2_20205).
2. Isochorismate => 2-Succinyl-5-enolpyruvyl-6-hydroxy-3-cyclohexene-1-carboxylate. Isochorismate + 2-Oxoglutarate <=> 2-Succinyl-5-enolpyruvyl-6-hydroxy-3-cyclohexene-1-carboxylate + CO2 (R08165, EC 2.2.1.9). Catalysed by 2-succinyl-5-enolpyruvyl-6-hydroxy-3-cyclohexene-1-carboxylate synthase: menD (GCWB2_05150).
3. 2-Succinyl-5-enolpyruvyl-6-hydroxy-3-cyclohexene-1-carboxylate => (1R,6R)-6-Hydroxy-2-succinylcyclohexa-2,4-diene-1-carboxylate. Reaction R08166. No gene is listed for this step.
4. (1R,6R)-6-Hydroxy-2-succinylcyclohexa-2,4-diene-1-carboxylate => 2-Succinylbenzoate. 2-Succinylbenzoate + H2O <=> (1R,6R)-6-Hydroxy-2-succinylcyclohexa-2,4-diene-1-carboxylate (R04031, EC 4.2.1.113). Catalysed by o-succinylbenzoate synthase: ykfB1 (GCWB2_19255).
5. 2-Succinylbenzoate => 2-Succinylbenzoyl-CoA. ATP + 2-Succinylbenzoate + CoA <=> AMP + Diphosphate + 2-Succinylbenzoyl-CoA (R04030, EC 6.2.1.26). Catalysed by o-succinylbenzoate---CoA ligase: menE (GCWB2_05050).
6. 2-Succinylbenzoyl-CoA <=> 1,4-Dihydroxy-2-naphthoyl-CoA. 2-Succinylbenzoyl-CoA <=> 1,4-Dihydroxy-2-naphthoyl-CoA + H2O (R07263, EC 4.1.3.36). Catalysed by naphthoate synthase: menB5 (GCWB2_09925), menB2 (GCWB2_05095), menB3 (GCWB2_06310).
7. 1,4-Dihydroxy-2-naphthoyl-CoA => 1,4-Dihydroxy-2-naphthoate. 1,4-Dihydroxy-2-naphthoyl-CoA + H2O <=> 1,4-Dihydroxy-2-naphthoate + CoA (R07262, EC 3.1.2.28). Catalysed by 1,4-dihydroxy-2-naphthoyl-CoA hydrolase: GCWB2_10775.
8. 1,4-Dihydroxy-2-naphthoate + all-trans-Polyprenyl diphosphate => Demethylmenaquinol. all-trans-Polyprenyl diphosphate + 1,4-Dihydroxy-2-naphthoate <=> Demethylmenaquinol + Diphosphate + CO2 (R10757, EC 2.5.1.74). Catalysed by 1,4-dihydroxy-2-naphthoate polyprenyltransferase: menA (GCWB2_05040).
9. Demethylmenaquinol => Menaquinol. Demethylmenaquinol + S-Adenosyl-L-methionine <=> Menaquinol + S-Adenosyl-L-homocysteine (R09736, EC 2.1.1.163). Catalysed by demethylmenaquinone methyltransferase / 2-methoxy-6-polyprenyl-1,4-benzoquinol methylase: ubiE3 (GCWB2_05170).

Further reactions
2-Methoxy-6-all-trans-polyprenyl-1,4-benzoquinol => 5-Methoxy-2-methyl-3-(all-trans-polyprenyl)benzene-1,4-diol. S-Adenosyl-L-methionine + 2-Methoxy-6-all-trans-polyprenyl-1,4-benzoquinol <=> S-Adenosyl-L-homocysteine + 5-Methoxy-2-methyl-3-(all-trans-polyprenyl)benzene-1,4-diol (R09737, EC 2.1.1.201). Catalysed by demethylmenaquinone methyltransferase / 2-methoxy-6-polyprenyl-1,4-benzoquinol methylase: ubiE3.
Phylloquinone => Phylloquinol. Phylloquinone + NADH + H+ <=> Phylloquinol + NAD+ (R03816, EC 1.6.5.2). Catalysed by NAD(P)H dehydrogenase (quinone): kefF (GCWB2_13465); NAD(P)H dehydrogenase (quinone): GCWB2_00200; NAD(P)H dehydrogenase (quinone): qorB1 (GCWB2_04680), qorB3 (GCWB2_24420), qorB2 (GCWB2_16310).
Menaquinone => Menaquinol. Menaquinone + H+ + NADH <=> Menaquinol + NAD+ (R02964, EC 1.6.5.2). Catalysed by NAD(P)H dehydrogenase (quinone): kefF; NAD(P)H dehydrogenase (quinone): GCWB2_00200; NAD(P)H dehydrogenase (quinone): qorB1, qorB3, qorB2.
2-Polyprenyl-6-methoxy-1,4-benzoquinone + S-Adenosyl-L-methionine <=> 2-Polyprenyl-3-methyl-6-methoxy-1,4-benzoquinone + S-Adenosyl-L-homocysteine (R08774). Catalysed by demethylmenaquinone methyltransferase / 2-methoxy-6-polyprenyl-1,4-benzoquinol methylase: ubiE3.
